MapMan bin: amino acid metabolism > synthesis > histidine > bifunctional phosphoribosyl-ATP pyrophosphatase / phosphoribosyl-AMP cyclohydrolase;amino acid metabolism > synthesis
Species: Chlamydomonas reinhardtii
Database: MapMan bin assignment (MapMan 3, JGI v5.5)
Parent bin: amino acid metabolism > synthesis > histidine > bifunctional phosphoribosyl-ATP pyrophosphatase / phosphoribosyl-AMP cyclohydrolase;amino acid metabolism
Child terms with annotated genes: amino acid metabolism > synthesis > histidine > bifunctional phosphoribosyl-ATP pyrophosphatase / phosphoribosyl-AMP cyclohydrolase;amino acid metabolism > synthesis > histidine (1)

amino acid metabolism > synthesis > histidine > bifunctional phosphoribosyl-ATP pyrophosphatase / phosphoribosyl-AMP cyclohydrolase;amino acid metabolism > synthesis > histidine (1):
CHLRE_12g495300v5
